Pyrimidine degradation in Ignatzschineria rhizosphaerae HR5S32

Genome GCF_022655595.1 (Gammaproteobacteria); 7 of 7 orthologous groups present.

- SsuD, Pyrimidine monooxygenase RutA (COG2141; EC 1.14.99.46): MMG00_RS05870 (WP_242152759.1, 326 aa), MMG00_RS06000 (WP_242152825.1, 438 aa), MMG00_RS06020 (WP_242152837.1, 333 aa)
  (1) uracil + FMNH2 + NADH + O2 = (Z)-3-ureidoacrylate + FMN + NAD(+) + H2O + H(+). (2) thymine + FMNH2 + NADH + O2 = (Z)-2-methylureidoacrylate + FMN + NAD(+) + H2O + H(+)
- PncA, Ureidoacrylate amidohydrolase (COG1335; EC 3.5.1.110): MMG00_RS03300 (WP_242151356.1, 181 aa), MMG00_RS03565 (WP_242151493.1, 183 aa), MMG00_RS10130 (WP_242147957.1, 207 aa), MMG00_RS11190 (WP_242148338.1, 264 aa)
  (1) (Z)-3-ureidoacrylate + H2O + H(+) = (Z)-3-aminoacrylate + NH4(+) + CO2. (2) (Z)-2-methylureidoacrylate + H2O + H(+) = (Z)-2-methylaminoacrylate + NH4(+) + CO2
- RidA, Enamine deaminase RidA (COG0251; EC 3.5.99.10): MMG00_RS00130 (WP_242149712.1, 157 aa), MMG00_RS04740 (WP_242152125.1, 135 aa), MMG00_RS06515 (WP_242153091.1, 115 aa), MMG00_RS09480 (WP_242147718.1, 129 aa), MMG00_RS11875 (WP_270049307.1, 113 aa), MMG00_RS13215 (WP_242149120.1, 117 aa)
  (1) 2-iminobutanoate + H2O = 2-oxobutanoate + NH4(+). (2) 2-iminopropanoate + H2O = pyruvate + NH4(+)
- NfnB, Malonic semialdehyde reductase (COG0778; EC 1.1.1.298): MMG00_RS00490 (WP_242149891.1, 245 aa), MMG00_RS04380 (WP_242151936.1, 182 aa), MMG00_RS07920 (WP_242147137.1, 215 aa)
  3-hydroxypropanoate + NADP(+) = 3-oxopropanoate + NADPH + H(+)
- YdfG, 3-hydroxy acid dehydrogenase (COG4221; 1.1.1.298;EC 1.1.1.381): MMG00_RS09440 (WP_242147703.1, 250 aa)
  3-hydroxypropanoate + NADP(+) = 3-oxopropanoate + NADPH + H(+); L-allo-threonine + NADP(+) = aminoacetone + CO2 + NADPH
- RutF, NADH-flavin reductase (COG1853; EC 1.5.1.42): MMG00_RS03800 (WP_242151643.1, 170 aa), MMG00_RS05290 (WP_242152425.1, 201 aa), MMG00_RS11015 (WP_242148282.1, 311 aa)
  FMNH2 + NAD(+) = FMN + NADH + 2 H(+)
- UraA, Xanthine/uracil permease (COG2233): MMG00_RS05780 (WP_242152708.1, 444 aa), MMG00_RS08100 (WP_242147197.1, 412 aa)
